Glycine and Serine Metabolism in Intrasporangium chromatireducens Q5 1
Subsystem of EMBL GEMs Intrasporangium chromatireducens Q5 1, a genome-scale metabolic model of Intrasporangium chromatireducens Q5 1. It holds 10 reactions and 13 genes.
The model file names no subsystems; reactions are grouped by the subsystem or pathway that their identifiers have in BiGG, VMH, KEGG or MetaCyc, so a group may be only a fragment of its pathway.

- NADP+ + D-Serine <=> 2-Aminomalonate semialdehyde + H+ + NADPH in the cytosol. D-serine dehydrogenase, encoded by WP_034722560.1.
- NADP+ + L-Serine <=> 2-Aminomalonate semialdehyde + H+ + NADPH in the cytosol. L-serine dehydrogenase (EC 1.1.1.276), encoded by WP_034722560.1.
- ATP + (R)-Glycerate => D-Glycerate 2-phosphate + ADP + H+ in the cytosol. Glycerate kinase (EC 2.7.1.31), encoded by WP_081793904.1.
- 3-Phospho-D-glycerate + NAD+ => 3-Phosphohydroxypyruvate + H+ + NADH in the cytosol. Phosphoglycerate dehydrogenase (EC 1.1.1.95), encoded by WP_034715995.1 or WP_034721825.1.
- 3-Phosphohydroxypyruvate + L-Glutamate => 2-Oxoglutarate + O-Phospho-L-serine in the cytosol. Phosphoserine transaminase (EC 2.6.1.52), encoded by WP_034716836.1.
- H2O + O-Phospho-L-serine => Phosphate + L-Serine in the cytosol. Phosphoserine phosphatase (L-serine) (EC 3.1.3.3), encoded by WP_034715113.1 or WP_034716968.1.
- L-Serine + 5,6,7,8-Tetrahydrofolate <=> Glycine + H2O + 5,10-Methylenetetrahydrofolate in the cytosol. Glycine hydroxymethyltransferase, reversible (EC 2.1.2.1), encoded by WP_034713814.1 or WP_051518730.1.
- Acetyl-CoA + Glycine <=> L-2-Amino-3-oxobutanoate + CoA in the cytosol. Glycine C-acetyltransferase (EC 2.3.1.37), encoded by WP_034721871.1.
- L-Serine => Ammonium + Pyruvate in the cytosol. L-serine deaminase (EC 4.3.1.19), encoded by WP_034712018.1 or WP_034713824.1.
- NAD+ + L-Threonine => L-2-Amino-3-oxobutanoate + H+ + NADH in the cytosol. L-threonine dehydrogenase (EC 1.1.1.103), encoded by WP_034713273.1.

Genes: WP_034722560.1, WP_034713814.1, WP_051518730.1, WP_034721871.1, WP_081793904.1, WP_034715995.1, WP_034721825.1, WP_034716836.1, WP_034715113.1, WP_034716968.1, WP_034712018.1, WP_034713824.1, WP_034713273.1